Pseudomonas putida PP112420

Carbohydrate-active enzymes of this genome, by CAZy family (locus or protein name [GenBank protein]).
Taxonomy ID: 303
Lineage: cellular organisms; Bacteria; Pseudomonadati; Pseudomonadota; Gammaproteobacteria; Pseudomonadales; Pseudomonadaceae; Pseudomonas; group; Pseudomonas putida
Glycoside Hydrolases (GH) in 28 proteins; GlycosylTransferases (GT) in 39 proteins; Polysaccharide Lyases (PL) in 2 proteins; Carbohydrate Esterases (CE) in 2 proteins; Carbohydrate-Binding Modules (CBM) in 7 proteins

GH3
  BG030_21540 [APF00414.1]
  BG030_08315 [APE98034.1]
GH8
  BG030_15375 [APE99315.1]
GH13
  BG030_17795 [APE99748.1]
  BG030_14000 [APE99071.1]
  BG030_17800 [APE99749.1]
  BG030_17765 [APE99742.1]
GH15
  BG030_17735 [APE99736.1]
GH17
  BG030_06585 [APE97739.1]
GH17+GT2
  BG030_05835 [APE97604.1]
GH23
  BG030_12290 [APE98753.1]
  BG030_05325 [APE97508.1]
  BG030_08245 [APE98020.1]
  BG030_09225 [APE98190.1]
GH23+CBM50+CBM50
  BG030_18080 [APE99801.1]
GH50
  BG030_20965 [APF00307.1]
GH73
  BG030_19280 [APF00012.1]
GH77
  BG030_17760 [APE99741.1]
GH102
  BG030_24995 [APF01020.1]
GH103
  BG030_24175 [APF01787.1]
  BG030_24140 [APF00867.1]
GH148
  BG030_13330 [APE98949.1]
GH186
  BG030_25275 [APF01807.1]
GHnc
  BG030_07450 [APF01519.1]
  BG030_24170 [APF00873.1]
GT2
  BG030_13275 [APE98938.1]
  BG030_13290 [APE98941.1]
  BG030_15385 (BcsA) [APF01643.1]
  BG030_13920 [APE99059.1]
  BG030_00295 [APE96629.1]
  BG030_25270 [APF01070.1]
  BG030_13300 [APE98943.1]
  BG030_22315 [APF00548.1]
  BG030_12900 [APE98868.1]
GT4
  BG030_06810 [APE97778.1]
  BG030_13280 [APE98939.1]
  BG030_06880 [APE97789.1]
  BG030_24855 [APF00994.1]
  BG030_24830 [APF00990.1]
  BG030_01920 [APE96912.1]
  BG030_04190 [APE97300.1]
  BG030_21720 [APF00445.1]
  BG030_06885 [APF01509.1]
  BG030_08210 [APE98013.1]
GT4+GT4
  BG030_06870 [APF01508.1]
GT5
  BG030_17750 [APE99739.1]
GT9
  BG030_01915 [APF01435.1]
  BG030_01910 [APE96911.1]
GT19
  BG030_05955 [APE97627.1]
GT26
  BG030_13270 [APE98937.1]
GT28
  BG030_22060 [APF00509.1]
GT30
  BG030_24780 [APF00982.1]
GT35
  BG030_25350 [APF01083.1]
GT51
  BG030_25680 [APF01815.1]
  BG030_03175 [APE97126.1]
  BG030_23490 [APF00755.1]
  BG030_25565 [APF01122.1]
GT73
  BG030_13725 [APE99022.1]
GT104
  BG030_07120 [APE97831.1]
GT119
  BG030_22065 [APF00510.1]
  BG030_24180 [APF01786.1]
GT121
  BG030_24820 [APF00988.1]
GTnc
  BG030_24840 [APF00991.1]
PL5
  BG030_22345 (AlgL) [APF00554.1]
PL7
  BG030_10355 [APE98393.1]
CE4
  BG030_18830 [APF01694.1]
CE11
  BG030_22030 [APF00503.1]
CBM48+GH13
  BG030_17790 [APE99747.1]
  BG030_17775 [APE99744.1]
  BG030_17755 [APE99740.1]
CBM50
  BG030_01495 [APE96833.1]
  BG030_24640 [APF00956.1]
  BG030_06040 [APE97644.1]